EMBL GEMs Cellulomonas flavigena DSM 20109: PHAs Metabolism
Organism: Cellulomonas flavigena DSM 20109
8 reactions and 1 gene.
The model file names no subsystems; reactions are grouped by the subsystem or pathway that their identifiers have in BiGG, VMH, KEGG or MetaCyc, so a group may be only a fragment of its pathway.

- (R)-3-Hydroxydodecanoyl-[acyl-carrier protein] + CoA <=> Acyl carrier protein + (R)-3-Hydroxydodecanoyl-CoA in the cytosol. 3 Hydroxyacyl ACPCoA Transacylase, no gene assigned.
- (R)-3-Hydroxytetradecanoyl-[acyl-carrier protein] + CoA <=> Acyl carrier protein + (R)-3-hydroxytetradecanoyl-coa in the cytosol. 3 Hydroxyacyl ACPCoA Transacylase, no gene assigned.
- (R)-3-Hydroxyhexanoyl-[acyl-carrier protein] + CoA <=> Acyl carrier protein + (R)-Hydroxyhexanoyl-CoA in the cytosol. 3 Hydroxyacyl ACPCoA Transacylase, no gene assigned.
- (R)-3-Hydroxyoctanoyl-[acyl-carrier protein] + CoA <=> Acyl carrier protein + (R)-Hydroxyoctanoyl-CoA in the cytosol. 3 Hydroxyacyl ACPCoA Transacylase, no gene assigned.
- 3-Oxooctanoyl-CoA + H+ + NADPH <=> NADP+ + (R)-Hydroxyoctanoyl-CoA in the cytosol. 3R  3 Hydroxyacyl CoANADP oxidoreductase (EC 1.1.1.36), encoded by WP_013118152.1.
- 3-Oxohexanoyl-CoA + H+ + NADPH <=> NADP+ + (R)-Hydroxyhexanoyl-CoA in the cytosol. 3R  3 Hydroxyacyl CoANADP oxidoreductase (EC 1.1.1.36), encoded by WP_013118152.1.
- 3-Oxotetradecanoyl-CoA + H+ + NADPH <=> NADP+ + (R)-3-hydroxytetradecanoyl-coa in the cytosol. 3R  3 Hydroxyacyl CoANADP oxidoreductase (EC 1.1.1.36), encoded by WP_013118152.1.
- 3-Oxododecanoyl-CoA + H+ + NADPH <=> NADP+ + (R)-3-Hydroxydodecanoyl-CoA in the cytosol. R  Hydroxyacyl CoANADP oxidoreductase, encoded by WP_013118152.1.